Ppwd1
Organism: Mus musculus (translated from human by orthology)
Identifier: Q8CEC6
Protein name: Peptidylprolyl isomerase domain and WD repeat-containing protein 1

Regulation collected from pathway and interaction resources:
E2f4 (Transcription factor E2F4) regulates transcription of Ppwd1 [HTRIdb; PMID 17531812]
Foxp3 (Forkhead box protein P3) regulates transcription of Ppwd1 [HTRIdb; PMID 20554955]